# MAPK signaling pathway - fly - Mustela lutreola (European mink)
KEGG pathway mlk04013
Organism: Mustela lutreola (European mink) (Eukaryotes > Animals > Mammals > Carnivora)
Projected from a reference pathway through KEGG orthologs, so not all of it need apply to this organism.
Class: Environmental Information Processing > Signal transduction

Interactions and regulation (reference wiring, genes placed by orthology)
* EGFR activates SHC1.
* SHC1 activates SOS2/SOS1.
* SOS2/SOS1 activates KRAS.
* KRAS activates BRAF.
* BRAF binds YWHAQ group (YWHAQ, YWHAB, YWHAZ, 131811551 [YWHAB_Q_Z], 131811552 [YWHAB_Q_Z], 131811553 [YWHAB_Q_Z], 131811573 [YWHAB_Q_Z]).
* BRAF phosphorylates MAP2K1.
* MAP2K1 phosphorylates MAPK1/MAPK3.
* MAPK1/MAPK3 inhibits CIC, TLE7 group (TLE7, TLE2, TLE6, TLE3, 131812072 [GRO], 131813184 [GRO]) and ETV7/ETV6 by phosphorylation.
* MAPK1/MAPK3 phosphorylates ETS1.
* ETS1 induces expression of PROX1.
* TLE7 group represses expression of NR2E1.
* CIC represses expression of NR2E1.
* ETV7/ETV6 represses expression of PROX1.
* RASA1 inhibits KRAS.
* ROS1 activates GRB2 and PTPN11.
* GRB2 activates SOS2/SOS1.
* PTPN11 activates GRB2.
* SPRY2 inhibits GRB2.
* SPRY2 activates RASA3.
* RASA3 inhibits KRAS.
* PPP2CB dephosphorylates KSR2 and BRAF.
* KSR2 binds YWHAQ group.
* CNKSR2 activates BRAF.
* CNKSR2 binds SAMD10/SAMD12.
* IPO7 activates MAPK1/MAPK3.
* XPO1 inhibits ETV7/ETV6.
* SIAH1/131821280 [SIAH1] binds TBL1X/TBL1XR1.
* SIAH1/131821280 [SIAH1] activates UBE2D1/UBE2D3/UBE2D2.
* FRK phosphorylates DOK2.
* SRC phosphorylates DOK2.
* TEC phosphorylates DOK2.
* RREB1 inhibits JUN.
* JUN induces expression of BMP4, PFN4 group (PFN4, PFN1, PFN2, PFN3) and DUSP10.
* DUSP10 inhibits MAPK8/MAPK10/MAPK9 by dephosphorylation.
* MAPK8/MAPK10/MAPK9 phosphorylates JUN.
* MAPK8/MAPK10/MAPK9 inhibits ETV7/ETV6 by phosphorylation.
* ETV7/ETV6 represses expression of BMP4, PFN4 group and DUSP10.
* RAC1 activates TNIK and MAP3K9.
* TNIK phosphorylates MAP3K9 and MAP3K7.
* TNIK binds TRAF6.
* TRAF6 binds MAP3K7.
* MAP3K7 phosphorylates MAP2K7 and MAP2K4.
* MAP2K4 phosphorylates MAPK8/MAPK10/MAPK9.
* MAP2K7 phosphorylates MAPK8/MAPK10/MAPK9.
* MAP3K9 phosphorylates MAP2K7.
* PPM1B inhibits MAP3K9 and MAP3K7 by dephosphorylation.
* STRN4/STRN3/STRN binds MAPK8/MAPK10/MAPK9, MAP2K7 and JUN.
* CYLD activates TRAF6.
* TAB2 binds TRAF6 and MAP3K7.
* MAP3K4 phosphorylates MAP2K3.
* MAP2K3 phosphorylates MAPK13 group (MAPK13, MAPK14, MAPK12, MAPK11).
* MAPK13 group phosphorylates ATF2 and MEF2A/131835660 [MEF2A].
* MAPK13 group indirectly induces expression of TBX2.
* ATF2 induces expression of DUOX1/131836227 [DUOX].
* MEF2A/131835660 [MEF2A] induces expression of SOD2.
* MAP3K5 phosphorylates MAP2K3.
* MAP3K7 phosphorylates MAP2K3.
* MAP3K9 phosphorylates MAP2K3.
* BMP4 activates BMPR1B.
* BMPR1B acts indirectly on MAPK13 group.

Genes
* ETS1 (131838472): protein C-ets-1 isoform X1 [K02678]
* SOS2 (131836536): son of sevenless homolog 2 isoform X1 [K03099]
* SOS1 (131840500): son of sevenless homolog 1 isoform X1 [K03099]
* TRAF6 (131811444): TNF receptor-associated factor 6 [K03175; EC 2.3.2.27]
* ETV7 (131834183): transcription factor ETV7 isoform X1 [K03211]
* ETV6 (131839034): transcription factor ETV6 isoform X1 [K03211]
* RASA1 (131832433): ras GTPase-activating protein 1 [K04352]
* EGFR (131829150): epidermal growth factor receptor isoform X1 [K04361; EC 2.7.10.1]
* GRB2 (131816784): growth factor receptor-bound protein 2 [K04364]
* BRAF (131829849): serine/threonine-protein kinase B-raf isoform X1 [K04365; EC 2.7.11.1]
* MAP2K1 (131835957): dual specificity mitogen-activated protein kinase kinase 1 isoform X1 [K04368; EC 2.7.12.2]
* MAPK1 (131811758): mitogen-activated protein kinase 1 [K04371; EC 2.7.11.24]
* MAPK3 (131820131): mitogen-activated protein kinase 3 [K04371; EC 2.7.11.24]
* PPP2CB (131820528): serine/threonine-protein phosphatase 2A catalytic subunit beta isoform [K04382; EC 3.1.3.16]
* RAC1 (131819826): ras-related C3 botulinum toxin substrate 1 isoform X1 [K04392]
* TAB2 (131833695): TGF-beta-activated kinase 1 and MAP3K7-binding protein 2 isoform X1 [K04404]
* MAP3K9 (131836919): mitogen-activated protein kinase kinase kinase 9 [K04417; EC 2.7.11.25]
* MAP3K5 (131833762): mitogen-activated protein kinase kinase kinase 5 [K04426; EC 2.7.11.25]
* MAP3K7 (131833596): mitogen-activated protein kinase kinase kinase 7 isoform X1 [K04427; EC 2.7.11.25]
* MAP3K4 (131833393): mitogen-activated protein kinase kinase kinase 4 isoform X1 [K04428; EC 2.7.11.25]
* MAP2K4 (131815673): dual specificity mitogen-activated protein kinase kinase 4 isoform X1 [K04430; EC 2.7.12.2]
* MAP2K7 (131823426): dual specificity mitogen-activated protein kinase kinase 7 isoform X1 [K04431; EC 2.7.12.2]
* MAP2K3 (131816095): dual specificity mitogen-activated protein kinase kinase 3 [K04432; EC 2.7.12.2]
* MAPK8 (131828723): mitogen-activated protein kinase 8 isoform X1 [K04440; EC 2.7.11.24]
* MAPK10 (131831160): mitogen-activated protein kinase 10 isoform X1 [K04440; EC 2.7.11.24]
* MAPK9 (131832665): mitogen-activated protein kinase 9 isoform X1 [K04440; EC 2.7.11.24]
* MAPK13 (131834189): mitogen-activated protein kinase 13 isoform X1 [K04441; EC 2.7.11.24]
* MAPK14 (131834191): mitogen-activated protein kinase 14 isoform X1 [K04441; EC 2.7.11.24]
* MAPK12 (131839655): mitogen-activated protein kinase 12 isoform X1 [K04441; EC 2.7.11.24]
* MAPK11 (131839656): mitogen-activated protein kinase 11 [K04441; EC 2.7.11.24]
* JUN (131809019): transcription factor Jun [K04448]
* ATF2 (131827068): cyclic AMP-dependent transcription factor ATF-2 isoform X1 [K04450]
* PPM1B (131808527): protein phosphatase 1B isoform X1 [K04461; EC 3.1.3.16]
* 131812072: groucho [K04497]
* 131813184: groucho [K04497]
* TLE7 (131818061): transducin-like enhancer protein 7 isoform X1 [K04497]
* TLE2 (131823272): transducin-like enhancer protein 2 isoform X1 [K04497]
* TLE6 (131823273): transducin-like enhancer protein 6 isoform X1 [K04497]
* TLE3 (131835825): transducin-like enhancer protein 3 isoform X1 [K04497]
* SIAH1 (131818741): E3 ubiquitin-protein ligase SIAH1 isoform X1 [K04506; EC 2.3.2.27]
* 131821280: E3 ubiquitin-protein ligase SIAH1 [K04506; EC 2.3.2.27]
* TBL1X (131821901): F-box-like/WD repeat-containing protein TBL1X [K04508]
* TBL1XR1 (131824853): F-box-like/WD repeat-containing protein TBL1XR1 isoform X1 [K04508]
* SOD2 (131833407): superoxide dismutase [Mn], mitochondrial [K04564; EC 1.15.1.1]
* BMP4 (131836584): bone morphogenetic protein 4 isoform X1 [K04662]
* ROS1 (131833871): proto-oncogene tyrosine-protein kinase ROS [K05088; EC 2.7.10.1]
* SRC (131807708): proto-oncogene tyrosine-protein kinase Src isoform X1 [K05704; EC 2.7.10.2]
* PFN4 (131807301): profilin-4 [K05759]
* PFN1 (131816016): profilin-1 [K05759]
* PFN2 (131825004): profilin-2 isoform X1 [K05759]
* PFN3 (131831363): profilin-3 [K05759]
* SHC1 (131814353): SHC-transforming protein 1 isoform X1 [K06279]
* UBE2D1 (131828950): ubiquitin-conjugating enzyme E2 D1 isoform X1 [K06689; EC 2.3.2.23]
* UBE2D3 (131829776): ubiquitin-conjugating enzyme E2 D3 isoform X1 [K06689; EC 2.3.2.23]
* UBE2D2 (131832123): ubiquitin-conjugating enzyme E2 D2 isoform X1 [K06689; EC 2.3.2.23]
* PTPN11 (131811048): tyrosine-protein phosphatase non-receptor type 11 isoform X1 [K07293; EC 3.1.3.48]
* TEC (131824308): tyrosine-protein kinase Tec [K07364; EC 2.7.10.2]
* KRAS (131838926): GTPase KRas isoform X1 [K07827]
* NR2E1 (131833540): nuclear receptor subfamily 2 group E member 1 [K08545]
* CYLD (131817417): ubiquitin carboxyl-terminal hydrolase CYLD isoform X1 [K08601; EC 3.4.19.12]
* TNIK (131824868): TRAF2 and NCK interacting kinase [K08840; EC 2.7.11.1]
* FRK (131833478): fyn-related kinase [K08892; EC 2.7.10.2]
* 131835660: LOW QUALITY PROTEIN: myocyte-specific enhancer factor 2A-like [K09260]
* MEF2A (131835683): myocyte-specific enhancer factor 2A isoform X1 [K09260]
* TBX2 (131816870): T-box transcription factor TBX2 [K10176]
* RASA3 (131813960): Ras GTPase-activating protein 3 [K12380]
* 131836227: dual oxidase [K13411; EC 1.6.3.1, 1.11.1.-]
* DUOX1 (131836230): dual oxidase [K13411; EC 1.6.3.1, 1.11.1.-]
* BMPR1B (131830232): bone morphogenetic protein receptor type-1B isoform X1 [K13578; EC 2.7.11.30]
* XPO1 (131840175): exportin-1 [K14290]
* YWHAQ (131807395): 14-3-3 protein theta [K16197]
* YWHAB (131807584): 14-3-3 protein beta/alpha isoform X1 [K16197]
* 131811551: 14-3-3 protein zeta/delta-like [K16197]
* 131811552: 14-3-3 protein zeta/delta-like [K16197]
* 131811553: 14-3-3 protein zeta/delta-like [K16197]
* 131811573: 14-3-3 protein zeta/delta-like [K16197]
* YWHAZ (131826540): 14-3-3 protein zeta/delta [K16197]
* SPRY2 (131813793): protein sprouty homolog 2 [K17383]
* CNKSR2 (131821319): connector enhancer of kinase suppressor of ras 2 isoform X1 [K17536]
* STRN4 (131818458): striatin 1/3/4 [K17608]
* STRN3 (131836434): striatin 1/3/4 [K17608]
* STRN (131840542): striatin 1/3/4 [K17608]
* KSR2 (131811470): kinase suppressor of Ras 2 [K18529; EC 2.7.11.1]
* RREB1 (131834495): ras-responsive element-binding protein 1 isoform X1 [K20210]
* PROX1 (131814419): prospero homeobox protein 1 isoform X1 [K20211]
* DUSP10 (131814827): dual specificity protein phosphatase 10 [K20216; EC 3.1.3.16, 3.1.3.48]
* IPO7 (131809098): importin-7 [K20223]
* CIC (131818977): protein capicua homolog isoform X1 [K20225]
* DOK2 (131834321): docking protein 2 isoform X1 [K20234]
* SAMD10 (131808052): sterile alpha motif domain-containing protein 10/12 [K28209]
* SAMD12 (131827809): sterile alpha motif domain-containing protein 10/12 [K28209]
